# dihydropyrimidine dehydrogenase deficiency pathway

Organism: Ictidomys tridecemlineatus
Source: Rat Genome Database Pathway Ontology annotations
Evidence codes: ISO sequence orthology

An autosomal recessive disorder resulting from alterations in pyrimidine degradation pathway due to mutations in dihydropyrimidine gene (DPYD). DPYD catalyzes the initial and rate-limiting step in pyrimidine bases (uracil and thymine) catabolism.

Genes annotated directly: ISO from SMPDB (26):
Agxt, Alas1, Aldh2, Amt, Bhmt, Cbs, Cth, Dld, Dmgdh, Gamt, Gars1, Gatm, Gcat, Gldc, Glyctk, Gnmt, Maoa, Phgdh, Psat1, Psph, Sardh, Sars1, Sds, Shmt1, Shmt2,
Srr

Identifier: PW:0002210
Parent terms: is a inborn error of purine-pyrimidine metabolism pathway
